A KEGG organism pathway
Organism: Acropora muricata (staghorn coral) (Eukaryotes > Animals > other Eumetazoa > Cnidarians)
Genes are placed on KEGG's reference pathway by orthology. The organism may not use every step.
Only part of this genome's gene assignments is listed here.

[Genes]
136892265: chaperonin GroEL [K04077; EC 5.6.1.7]
136927358: M-phase phosphoprotein 6, animal type [K12593]
136931469: antiviral helicase SKI2 [K12599; EC 5.6.2.6]
136887730: superkiller protein 3 [K12600]
136912841: WD repeat-containing protein 61 [K12602]
136929996: CCR4-NOT transcription complex subunit 1 [K12604]
136909264: CCR4-NOT transcription complex subunit 9 [K12606]
136889869: 5'-3' exoribonuclease 2 [K12619; EC 3.1.13.-]
136894808: U6 snRNA-associated Sm-like protein LSm3 [K12622]
136898675: U6 snRNA-associated Sm-like protein LSm4 [K12623]
136930845: U6 snRNA-associated Sm-like protein LSm6 [K12625]
136914482: U6 snRNA-associated Sm-like protein LSm7 [K12626]
136895910: U6 snRNA-associated Sm-like protein LSm8 [K12627]

Name of this pathway: RNA degradation - Acropora muricata (staghorn coral)
KEGG pathway amua03018
Class: Genetic Information Processing > Folding, sorting and degradation
